Organism: Formicarius rufipectus. Proteins placed by automatic annotation (unreviewed entries).

Member: glutathione gamma-glutamate hydrolase (EC 3.4.19.13); gamma-glutamyltransferase (EC 2.3.2.2). Genes: Ggt7 (FORRUF_R00817, A0A7L0N2Q6), Ggt1 (FORRUF_R05956, A0A7L0NM87)
  glutathione + H2O = L-cysteinylglycine + L-glutamate [RHEA:28807]
  an N-terminal (5-L-glutamyl)-[peptide] + an alpha-amino acid = 5-L-glutamyl amino acid + an N-terminal L-alpha-aminoacyl-[peptide] [RHEA:23904]
  an S-substituted glutathione + H2O = an S-substituted L-cysteinylglycine + L-glutamate [RHEA:59468]
Member: glutathione gamma-glutamate hydrolase (EC 3.4.19.13); gamma-glutamyltransferase (EC 2.3.2.2). Genes: Ggt5 (FORRUF_R06152, A0A7L0NL67)
  an S-substituted glutathione + H2O = an S-substituted L-cysteinylglycine + L-glutamate [RHEA:59468]
  glutathione + H2O = L-cysteinylglycine + L-glutamate [RHEA:28807]
  an N-terminal (5-L-glutamyl)-[peptide] + an alpha-amino acid = 5-L-glutamyl amino acid + an N-terminal L-alpha-aminoacyl-[peptide] [RHEA:23904]

Pathway: glutathione metabolism (sulfur metabolism) in Formicarius rufipectus.
